Lysine degradation - Pseudomonas wenzhouensis
KEGG pathway pwz00310
Organism: Pseudomonas wenzhouensis (Prokaryotes > Bacteria > other Gammaproteobacteria > Pseudomonas)
Projected from a reference pathway through KEGG orthologs, so not all of it need apply to this organism.
Class: Metabolism > Amino acid metabolism

Lysine degradation, bacteria, L-lysine => glutarate => succinate/acetyl-CoA (module M00957, partly present):
(1) L-Lysine => 5-Aminopentanamide. Reaction R00449. No gene is listed for this step.
(2) 5-Aminopentanamide => 5-Aminopentanoate. Reaction R02273. No gene is listed for this step.
(3) 5-Aminopentanoate <=> 5-Oxopentanoate. 5-Aminopentanoate + 2-Oxoglutarate <=> 5-Oxopentanoate + L-Glutamate (R02274, EC 2.6.1.48). Catalysed by 5-aminovalerate/4-aminobutyrate aminotransferase: gabT (J7655_01485).
(4) 5-Oxopentanoate <=> Glutarate. 5-Oxopentanoate + NAD+ + H2O <=> Glutarate + NADH + H+ (R02401, EC 1.2.1.20). Catalysed by succinate-semialdehyde dehydrogenase / glutarate-semialdehyde dehydrogenase: gabD (J7655_01480), gabD (J7655_09245).
(5) Glutarate + 2-Oxoglutarate => (S)-2-Hydroxyglutarate + Succinate. Glutarate + 2-Oxoglutarate + Oxygen <=> (S)-2-Hydroxyglutarate + Succinate + CO2 (R12216, EC 1.14.11.64). Catalysed by glutarate dioxygenase: csiD (J7655_09260).
(6) (S)-2-Hydroxyglutarate => 2-Oxoglutarate. (S)-2-Hydroxyglutarate + Quinone <=> 2-Oxoglutarate + Hydroquinone (R12217, EC 1.1.5.13). Catalysed by (S)-2-hydroxyglutarate dehydrogenase: lhgO (J7655_09255).
(7) From the product of step 4: Glutarate => Glutaryl-CoA. Glutarate + Succinyl-CoA <=> Glutaryl-CoA + Succinate (R13035, EC 2.8.3.-). Catalysed by glutaryl-CoA transferase: J7655_00095.
(8) Glutaryl-CoA => Crotonoyl-CoA. Glutaryl-CoA + Electron-transferring flavoprotein <=> Crotonoyl-CoA + Reduced electron-transferring flavoprotein + CO2 (R02488, EC 1.3.8.6). Catalysed by glutaryl-CoA dehydrogenase: J7655_00100.
(9) Crotonoyl-CoA => (S)-3-Hydroxybutanoyl-CoA. (S)-3-Hydroxybutanoyl-CoA <=> Crotonoyl-CoA + H2O (R03026, EC 4.2.1.17). Catalysed by 3-hydroxyacyl-CoA dehydrogenase / enoyl-CoA hydratase / 3-hydroxybutyryl-CoA epimerase: J7655_12040; 3-hydroxyacyl-CoA dehydrogenase / enoyl-CoA hydratase / 3-hydroxybutyryl-CoA epimerase / enoyl-CoA isomerase: fadB (J7655_14020).
(10) (S)-3-Hydroxybutanoyl-CoA <=> Acetoacetyl-CoA. (S)-3-Hydroxybutanoyl-CoA + NAD+ <=> Acetoacetyl-CoA + NADH + H+ (R01975, EC 1.1.1.35). Catalysed by 3-hydroxyacyl-CoA dehydrogenase / enoyl-CoA hydratase / 3-hydroxybutyryl-CoA epimerase: J7655_12040; 3-hydroxyacyl-CoA dehydrogenase / enoyl-CoA hydratase / 3-hydroxybutyryl-CoA epimerase / enoyl-CoA isomerase: fadB.
(11) Acetoacetyl-CoA => Acetyl-CoA. 2 Acetyl-CoA <=> CoA + Acetoacetyl-CoA (R00238, EC 2.3.1.9). Catalysed by acetyl-CoA C-acetyltransferase: J7655_05090, J7655_10255, J7655_12045, J7655_16935, J7655_17670.

Lysine degradation, bacteria, L-lysine => D-lysine => succinate (module M00960, partly present):
(1) L-Lysine <=> D-Lysine. Reaction R00460. No gene is listed for this step.
(2) D-Lysine => 6-Amino-2-oxohexanoate. Reaction R13034. No gene is listed for this step.
(3) 6-Amino-2-oxohexanoate => Delta1-Piperideine-2-carboxylate. 6-Amino-2-oxohexanoate <=> Delta1-Piperideine-2-carboxylate + H2O (R04175). Non-enzymatic.
(4) Delta1-Piperideine-2-carboxylate => L-Pipecolate. Reaction R02203. No gene is listed for this step.
(5) L-Pipecolate => (S)-2,3,4,5-Tetrahydropyridine-2-carboxylate. (S)-2,3,4,5-Tetrahydropyridine-2-carboxylate <=> L-Pipecolate (R08414). Catalysed by L-pipecolate oxidase: J7655_18925.
(6) (S)-2,3,4,5-Tetrahydropyridine-2-carboxylate => L-2-Aminoadipate 6-semialdehyde. Reaction R02317. No gene is listed for this step.
(7) L-2-Aminoadipate 6-semialdehyde <=> L-2-Aminoadipate (R13037). Catalysed by L-aminoadipate-semialdehyde dehydrogenase: J7655_18935.
(8) L-2-Aminoadipate <=> 2-Oxoadipate. L-2-Aminoadipate + 2-Oxoglutarate <=> 2-Oxoadipate + L-Glutamate (R01939, EC 2.6.1.39). Catalysed by 2-aminoadipate transaminase: J7655_18945.
(9) 2-Oxoadipate => (R)-2-Hydroxyglutarate. 2-Oxoadipate + Oxygen <=> (R)-2-Hydroxyglutarate + CO2 (R13011, EC 1.13.11.93). Catalysed by 2-oxoadipate dioxygenase/decarboxylase: J7655_18955.
(10) (R)-2-Hydroxyglutarate <=> 2-Oxoglutarate (R13036, EC 1.1.-.-). Catalysed by (R)-2-hydroxyglutarate dehydrogenase: J7655_18950.
(11) 2-Oxoglutarate => Succinate. Reaction R12216 (csiD), as in step 5 of module M00957.

Further reactions:
[Dihydrolipoyllysine-residue succinyltransferase] S-glutaryldihydrolipoyllysine => Glutaryl-CoA. Glutaryl-CoA + Enzyme N6-(dihydrolipoyl)lysine <=> CoA + [Dihydrolipoyllysine-residue succinyltransferase] S-glutaryldihydrolipoyllysine (R02571, EC 2.3.1.61). Catalysed by 2-oxoglutarate dehydrogenase E2 component (dihydrolipoamide succinyltransferase): odhB (J7655_11635).
Enzyme N6-(dihydrolipoyl)lysine => Enzyme N6-(lipoyl)lysine. Enzyme N6-(dihydrolipoyl)lysine + NAD+ <=> Enzyme N6-(lipoyl)lysine + NADH + H+ (R07618, EC 1.8.1.4). Catalysed by dihydrolipoyl dehydrogenase: lpdA (J7655_11630).
5-Aminopentanal => 5-Aminopentanoate. 5-Aminopentanal + NAD+ + H2O <=> 5-Aminopentanoate + NADH + H+ (R12215, EC 1.2.1.19). Catalysed by aminobutyraldehyde dehydrogenase: J7655_05190.
4-Trimethylammoniobutanal => 4-Trimethylammoniobutanoate. 4-Trimethylammoniobutanal + NAD+ + H2O <=> 4-Trimethylammoniobutanoate + NADH + H+ (R03283, EC 1.2.1.3). Catalysed by aldehyde dehydrogenase (NAD+): J7655_09480.

Compounds on the reference map, across all species:
Acetyl-CoA; 2-Oxoglutarate; Glycine; Succinate; L-Lysine; Thiamin diphosphate; Butanoyl-CoA; Acetoacetate; 2-Oxoadipate; Acetoacetyl-CoA; L-Pipecolate; 5-Aminopentanoate; N6-(L-1,3-Dicarboxypropyl)-L-lysine; (S)-2,3,4,5-Tetrahydropyridine-2-carboxylate; Carnitine; Glutarate; Glutaryl-CoA; D-Lysine; Crotonoyl-CoA; L-2-Aminoadipate; 5-Aminopentanamide; (R)-2-Hydroxyglutarate; (3S)-3,6-Diaminohexanoate; (S)-3-Hydroxybutanoyl-CoA; 4-Trimethylammoniobutanal; 4-Trimethylammoniobutanoate; (3S,5S)-3,5-Diaminohexanoate; Procollagen 5-hydroxy-L-lysine; (3S)-3-Hydroxy-N6,N6,N6-trimethyl-L-lysine; Cadaverine; Protein lysine; N6-Acetyl-L-lysine; 5-Acetamidopentanoate; (S)-2-Hydroxyglutarate; 6-Amino-2-oxohexanoate; 5-Oxopentanoate; 5-Phosphooxy-L-lysine; (S)-5-Amino-3-oxohexanoic acid; N6,N6,N6-Trimethyl-L-lysine; D-Lysopine; L-2-Aminoadipate 6-semialdehyde; Delta1-Piperideine-2-carboxylate; 5-(D-Galactosyloxy)-L-lysine-procollagen; (2R,5S)-2,5-Diaminohexanoate; L-3-Aminobutyryl-CoA; Protein N6-methyl-L-lysine; Protein N6,N6-dimethyl-L-lysine; Protein N6,N6,N6-trimethyl-L-lysine; 6-Acetamido-2-oxohexanoate; 2-Amino-5-oxohexanoate; [Dihydrolipoyllysine-residue succinyltransferase] S-glutaryldihydrolipoyllysine; 5-Aminopentanal; Enzyme N6-(lipoyl)lysine; Enzyme N6-(dihydrolipoyl)lysine; L-Hydroxylysine; 4-Carboxy-1-hydroxybutyryl-ThPP

Related pathways:
Citrate cycle (TCA cycle); Lysine biosynthesis; Biotin metabolism
